Organism: Selaginella moellendorffii
Source: MapMan bin assignment (PLAZA 5.0)

Cyclic pyranopterin monophosphate synthase (1):
SMO361G0213

Accessory protein (1):
SMO351G0341

MapMan bin: Coenzyme metabolism > molybdenum cofactor biosynthesis > precursor Z biosynthesis
Identifier: 7.1.1
Parent bin: Coenzyme metabolism > molybdenum cofactor biosynthesis
Child terms with annotated genes: Coenzyme metabolism > molybdenum cofactor biosynthesis > precursor Z biosynthesis > cyclic pyranopterin monophosphate synthase (CNX2) (1); Coenzyme metabolism > molybdenum cofactor biosynthesis > precursor Z biosynthesis > accessory protein (CNX3) (1)
